Secondary bile acid biosynthesis - Nocardioides aromaticivorans
KEGG pathway naro00121
Organism: Nocardioides aromaticivorans (Prokaryotes > Bacteria > Actinomycetota > Nocardioides)
The steps and any description are KEGG's general ones. This genome's genes are matched to them by orthology.
Class: Metabolism > Lipid metabolism

## Genes
- CFH99_02805: short-chain dehydrogenase [K00076; EC 1.1.1.159]
